TP53 Regulates Transcription of Cell Death Genes

Organism: Canis familiaris
Source: Reactome R-CFA-5633008; GO: regulation of apoptotic process (GO:0042981)

Inferred computationally, by protein orthology, from the curated human pathway; names of forms and residue numbers follow that pathway's proteins.

References, PMID: 20353938, 14614825, 26122615, 23703390, 15126337, 10807576, 12402042, 18676979, 11919562, 9326928, 14729977, 15735003, 16230375, 14688482, 16249378, 22766503, 18431400, 16135520, 12606722, 14623878, 15273740, 15580302, 15797384, 17442733, 15289308, 7834749, 11559530, 19615968, 15377670, 18719709, 11382926, 17284521, 12089322, 10733530, 23059823, 11278253, 15607964, 11684014, 11463392, 10973264, 16140933, 11511362, 7566179, 15577913, 11054413, 19549844, 17349958, 23365256, 12851404, 19040420, 24739573, 10777207

Parent pathway: Transcriptional Regulation by TP53
Contains the pathways:
- TP53 Regulates Transcription of Caspase Activators and Caspases
- TP53 regulates transcription of several additional cell death genes whose specific roles in p53-dependent apoptosis remain uncertain
- TP53 Regulates Transcription of Genes Involved in Cytochrome C Release

Members (sub-pathways included) (13): ATM, BNIP3L, CHM, CRADD, LOC100682968, PIDD1, PRELID1, PRELID3A, RABGGTA, RABGGTB, STEAP3, TP53I3, TRIAP1